Organism: Marchantia polymorpha
Source: MapMan bin assignment (MapMan store resource 538)

Genes assigned to this bin (1):
- mapoly0028s0106

MapMan bin: DNA damage response > base excision repair (BER) > uracil repair DNA glycosylase (UNG)
Identifier: 14.5.9
Parent bin: DNA damage response > base excision repair (BER)
